# Carbon fixation pathways in prokaryotes - Paracoccus sediminicola
KEGG pathway pdim00720
Organism: Paracoccus sediminicola (Prokaryotes > Bacteria > Alphaproteobacteria > Paracoccus)
The steps and any description are KEGG's general ones. This genome's genes are matched to them by orthology.
Only part of this genome's gene assignments is listed here.
Class: Metabolism > Energy metabolism

[Reactions]
  Acetyl-CoA => Malonyl-CoA. ATP + Acetyl-CoA + HCO3- <=> ADP + Orthophosphate + Malonyl-CoA (R00742, EC 6.4.1.2). Catalysed by acetyl-CoA carboxylase, biotin carboxylase subunit: accC (PAF18_10480); acetyl-CoA carboxylase carboxyl transferase subunit alpha: PAF18_00605; acetyl-CoA carboxylase carboxyl transferase subunit beta: accD (PAF18_01345); acetyl-CoA carboxylase biotin carboxyl carrier protein: accB (PAF18_10475).
  Succinate <=> Fumarate. Quinone + Succinate <=> Hydroquinone + Fumarate (R02164, EC 1.3.5.1). Catalysed by succinate dehydrogenase flavoprotein subunit: sdhA (PAF18_07545); succinate dehydrogenase iron-sulfur subunit: PAF18_07530; succinate dehydrogenase cytochrome b subunit: sdhC (PAF18_07555).
  Fumarate <=> (S)-Malate. (S)-Malate <=> Fumarate + H2O (R01082, EC 4.2.1.2). Catalysed by fumarate hydratase, class II: fumC (PAF18_08740).
  Acetoacetyl-CoA => Acetyl-CoA. 2 Acetyl-CoA <=> CoA + Acetoacetyl-CoA (R00238, EC 2.3.1.9). Catalysed by acetyl-CoA C-acetyltransferase: PAF18_10745, PAF18_14750.
  Oxaloacetate => (S)-Malate. (S)-Malate + NAD+ <=> Oxaloacetate + NADH + H+ (R00342, EC 1.1.1.37). Catalysed by malate dehydrogenase: mdh (PAF18_07580).
  Succinate => Succinyl-CoA. ATP + Succinate + CoA <=> ADP + Orthophosphate + Succinyl-CoA (R00405, EC 6.2.1.5). Catalysed by succinyl-CoA synthetase alpha subunit: sucD (PAF18_07590); succinyl-CoA synthetase beta subunit: sucC (PAF18_07585).
  Isocitrate => cis-Aconitate. Isocitrate <=> cis-Aconitate + H2O (R01900, EC 4.2.1.3). Catalysed by aconitate hydratase A / 2-methylisocitrate dehydratase: acnA (PAF18_01045).
  cis-Aconitate => Citrate. Citrate <=> cis-Aconitate + H2O (R01325, EC 4.2.1.3). Catalysed by aconitate hydratase A / 2-methylisocitrate dehydratase: acnA.
  10-Formyltetrahydrofolate => 5,10-Methenyltetrahydrofolate. 5,10-Methenyltetrahydrofolate + H2O <=> 10-Formyltetrahydrofolate + H+ (R01655, EC 3.5.4.9). Catalysed by methylenetetrahydrofolate dehydrogenase (NADP+) / methenyltetrahydrofolate cyclohydrolase: folD (PAF18_15475).
  5,10-Methenyltetrahydrofolate => 5,10-Methylenetetrahydrofolate. 5,10-Methylenetetrahydrofolate + NADP+ <=> 5,10-Methenyltetrahydrofolate + NADPH (R01220, EC 1.5.1.5). Catalysed by methylenetetrahydrofolate dehydrogenase (NADP+) / methenyltetrahydrofolate cyclohydrolase: folD.
  5,10-Methylenetetrahydrofolate => 5-Methyltetrahydrofolate. 5-Methyltetrahydrofolate + NAD+ <=> 5,10-Methylenetetrahydrofolate + NADH + H+ (R07168, EC 1.5.1.54). Catalysed by methylenetetrahydrofolate reductase (NADH): metF (PAF18_15410).
  Acetyl-CoA <=> Acetyl phosphate. Acetyl-CoA + Orthophosphate <=> CoA + Acetyl phosphate (R00230, EC 2.3.1.8). Catalysed by phosphate acetyltransferase: pta (PAF18_17245).
  Acetate => Acetyl-CoA. ATP + Acetate + CoA <=> AMP + Diphosphate + Acetyl-CoA (R00235, EC 6.2.1.1). Catalysed by acetyl-CoA synthetase: acs (PAF18_06810).
